Methylglyoxal degradation in Mixta tenebrionis

Class: Secondary metabolite metabolism. Proteins placed by automatic annotation (unreviewed entries).

Sub-pathway: (R)-lactate from methylglyoxal
Step 1 of 2: lactoylglutathione lyase (EC 4.4.1.5). Genes: gloA (FKM52_00485, A0A506VF04)
  (R)-S-lactoylglutathione = methylglyoxal + glutathione [RHEA:19069]
Step 2 of 2: hydroxyacylglutathione hydrolase (EC 3.1.2.6). Genes: gloB (FKM52_14725, A0A506V7I4)
  an S-(2-hydroxyacyl)glutathione + H2O = a 2-hydroxy carboxylate + glutathione + H(+) [RHEA:21864]
